1,4-dihydroxy-2-naphthoate biosynthesis in Hymenobacter taeanensis

Class: Quinol/quinone metabolism. Proteins placed by automatic annotation (unreviewed entries).

Sub-pathway: 1,4-dihydroxy-2-naphthoate from chorismate
Step 2 of 7: 2-succinyl-5-enolpyruvyl-6-hydroxy-3-cyclohexene-1-carboxylic-acid synthase (EC 2.2.1.9). Genes: menD (HMJ29_00520, A0A6M6BAZ6)
  isochorismate + 2-oxoglutarate + H(+) = 5-enolpyruvoyl-6-hydroxy-2-succinyl-cyclohex-3-ene-1-carboxylate + CO2 [RHEA:25593]
Step 6 of 7: 1,4-dihydroxy-2-naphthoyl-CoA synthase (EC 4.1.3.36). Genes: menB (HMJ29_00525, A0A6M6BBZ7)
  2-succinylbenzoyl-CoA + H(+) = 1,4-dihydroxy-2-naphthoyl-CoA + H2O [RHEA:26562]
